EMBL GEMs Corynebacterium xerosis NBRC 16721: Pyruvate metabolism
Organism: Corynebacterium xerosis NBRC 16721
6 reactions and 8 genes.
The model file names no subsystems; reactions are grouped by the subsystem or pathway that their identifiers have in BiGG, VMH, KEGG or MetaCyc, so a group may be only a fragment of its pathway.

1. Acetate kinase (ACKr), EC 2.7.2.15
   Acetate + ATP <-> Acetyl phosphate + ADP  (cytosol)
   Genes: CX1_RS06515 or purT

2. Phosphotransacetylase (PTAr), EC 2.3.1.8
   Acetyl-CoA + Phosphate <-> Acetyl phosphate + CoA  (cytosol)
   Genes: pta

3. Aldose reductase (acetol) (ALR3)
   Acetol + H+ + NADPH -> (S)-Propane-1,2-diol + NADP+  (cytosol)

4. (S)-Malate:(acceptor) oxidoreductase (DMALRED), EC 1.1.5.4
   FAD + L-Malate -> FADH2 + Oxaloacetate  (cytosol)
   Genes: mqo

5. Pyruvate formate lyase (PFL), EC 2.3.1.54
   CoA + Pyruvate -> Acetyl-CoA + Formate  (cytosol)
   Genes: grcA2 or WP_046649770.1 or (pflA and WP_046649770.1) or (grcA2 and pflA and WP_046649770.1)

6. Succinyl-CoA:acetate CoA transferase (SUCOAACTr), EC 2.8.3.18
   Acetate + Succinyl-CoA <-> Acetyl-CoA + Succinate  (cytosol)
   Genes: scpC or scpC